A KEGG organism pathway
Organism: Pseudogulbenkiania sp. NH8B (Prokaryotes > Bacteria > Betaproteobacteria > Pseudogulbenkiania)
The steps and any description are KEGG's general ones. This genome's genes are matched to them by orthology.

Reactions:
Succinate + Quinone => Fumarate + Hydroquinone. Quinone + Succinate <=> Hydroquinone + Fumarate (R02164, EC 1.3.5.1). Catalysed by succinate dehydrogenase flavoprotein subunit: NH8B_1008; succinate dehydrogenase iron-sulfur subunit: NH8B_1009; succinate dehydrogenase cytochrome b subunit: NH8B_1006; succinate dehydrogenase membrane anchor subunit: NH8B_1007.
Ubiquinone + NADH + H+ => Ubiquinol + NAD+. Ubiquinone + NADH + H+ + 4 H+ <=> Ubiquinol + NAD+ + 4 H+ (R11945, EC 7.1.1.2). Catalysed by NADH-quinone oxidoreductase subunit A: nuoA (NH8B_0615); NADH-quinone oxidoreductase subunit B: nuoB (NH8B_0616); NADH-quinone oxidoreductase subunit C: nuoC (NH8B_0617); NADH-quinone oxidoreductase subunit D: nuoD (NH8B_0618); NADH-quinone oxidoreductase subunit E: nuoE (NH8B_0619); NADH-quinone oxidoreductase subunit F: nuoF (NH8B_0620); NADH-quinone oxidoreductase subunit G: nuoG (NH8B_0621); NADH-quinone oxidoreductase subunit H: nuoH (NH8B_0622); NADH-quinone oxidoreductase subunit I: nuoI (NH8B_0623); NADH-quinone oxidoreductase subunit J: nuoJ (NH8B_0624); NADH-quinone oxidoreductase subunit K: nuoK (NH8B_0625); NADH-quinone oxidoreductase subunit L: nuoL (NH8B_0626); NADH-quinone oxidoreductase subunit M: nuoM (NH8B_0627); NADH-quinone oxidoreductase subunit N: nuoN (NH8B_0628); NAD(P)H-quinone oxidoreductase subunit 5: NH8B_2408.

Other genes on the map:
NH8B_0497: protoheme IX farnesyltransferase [K02257; EC 2.5.1.141]
NH8B_0498: cytochrome o ubiquinol oxidase subunit IV [K02300]
coxC (NH8B_0499): cytochrome o ubiquinol oxidase subunit III [K02299]
NH8B_0500: cytochrome o ubiquinol oxidase subunit I [K02298; EC 7.1.1.3]
NH8B_0501: cytochrome o ubiquinol oxidase subunit II [K02297; EC 7.1.1.3]
NH8B_0686: cytochrome bd ubiquinol oxidase subunit I [K00425; EC 7.1.1.7]
NH8B_0687: cytochrome bd ubiquinol oxidase subunit II [K00426; EC 7.1.1.7]
ccoP (NH8B_1033): cytochrome c oxidase, cbb3-type, subunit III [K00406]
ccoQ (NH8B_1034): Cbb3-type cytochrome oxidase components FixQ/CcoQ [K00407]
ccoO (NH8B_1035): cytochrome c oxidase, cbb3-type, subunit II [K00405]
ccoN (NH8B_1036): cytochrome c oxidase, cbb3-type, subunit I [K00404; EC 7.1.1.9]
NH8B_1240: small integral membrane protein [K02277; EC 7.1.1.9]
coxC (NH8B_1241): cytochrome c oxidase, subunit III [K02276; EC 7.1.1.9]
coxC (NH8B_1242): cytochrome c oxidase, subunit III [K02276; EC 7.1.1.9]
coxA (NH8B_1243): cytochrome c oxidase, subunit I [K02274; EC 7.1.1.9]
coxB (NH8B_1244): cytochrome c oxidase, subunit II [K02275; EC 7.1.1.9]
nirM (NH8B_1423): cytochrome c class I NirM [K08738]
atpD (NH8B_2464): F0F1 ATP synthase subunit beta [K02112; EC 7.1.2.2, 7.2.2.1]
atpC (NH8B_2465): F0F1 ATP synthase subunit epsilon [K02114]
atpB (NH8B_2467): F0F1 ATP synthase subunit A [K02108]
atpE (NH8B_2468): F0F1 ATP synthase subunit C [K02110]
atpF (NH8B_2469): F0F1 ATP synthase subunit B [K02109]
atpA (NH8B_2470): F0F1 ATP synthase subunit alpha [K02111; EC 7.1.2.2, 7.2.2.1]
atpG (NH8B_2471): F0F1 ATP synthase subunit gamma [K02115]
NH8B_2734: FAD-dependent pyridine nucleotide-disulphide oxidoreductase [K03885; EC 1.6.5.9]
NH8B_2952: cytochrome c, class I [K08738]
NH8B_3286: inorganic pyrophosphatase [K01507; EC 3.6.1.1]
NH8B_3355: polyphosphate kinase [K00937; EC 2.7.4.1]
NH8B_3444: cytochrome c, class I [K08738]
NH8B_3531: cytochrome c1 [K00413]
NH8B_3532: cytochrome b/b6 domain protein [K00412]
NH8B_3533: ubiquinol-cytochrome c reductase, iron-sulfur subunit [K00411; EC 7.1.1.8]
atpC (NH8B_3786): ATP synthase F1, epsilon subunit [K02114]
atpD (NH8B_3787): ATP synthase F1, beta subunit [K02112; EC 7.1.2.2, 7.2.2.1]
atpG (NH8B_3788): ATP synthase F1, gamma subunit [K02115]
atpA (NH8B_3789): ATP synthase F1, alpha subunit [K02111; EC 7.1.2.2, 7.2.2.1]
atpH (NH8B_3790): ATP synthase F1, delta subunit [K02113]
atpF (NH8B_3791): ATP synthase F0, B subunit [K02109]
atpE (NH8B_3792): ATP synthase F0, C subunit [K02110]
atpB (NH8B_3793): ATP synthase F0, A subunit [K02108]
NH8B_3837: protoheme IX farnesyltransferase [K02257; EC 2.5.1.141]
NH8B_3838: cytochrome oxidase assembly protein [K02259; EC 1.17.99.9]
coxC (NH8B_3842): cytochrome c oxidase, subunit III [K02276; EC 7.1.1.9]
ctaG (NH8B_3844): cytochrome c oxidase assembly protein CtaG/Cox11 [K02258]
coxA (NH8B_3845): cytochrome c oxidase, subunit I [K02274; EC 7.1.1.9]
coxB (NH8B_3846): cytochrome c oxidase, subunit II [K02275; EC 7.1.1.9]
NH8B_4001: cytochrome c, class I [K08738]

Compounds on the reference map, across all species:
H2O; ATP; NAD+; NADH; Oxygen; ADP; Orthophosphate; Diphosphate; Succinate; H+; Fumarate; Triphosphate

Name of this pathway: Oxidative phosphorylation - Pseudogulbenkiania sp. NH8B
KEGG pathway pse00190
Class: Metabolism > Energy metabolism

Modules complete in this genome:
Cytochrome c oxidase, cbb3-type (M00156)
NADH:quinone oxidoreductase, prokaryotes (M00144)
Succinate dehydrogenase, prokaryotes (M00149)
Cytochrome bc1 complex respiratory unit (M00151)
Cytochrome c oxidase, prokaryotes (M00155)
Cytochrome o ubiquinol oxidase (M00417)
F-type ATPase, prokaryotes and chloroplasts (M00157)
